Organism: Daucus carota
Source: MapMan bin assignment (PLAZA 5.0)

Genes assigned to this bin (2):
- DCAR_027974
- DCAR_023819

MapMan bin: Lipid metabolism > fatty acid biosynthesis > citrate shuttle > mitochondrial dicarboxylate transporter
Identifier: 5.1.1.1
Parent bin: Lipid metabolism > fatty acid biosynthesis > citrate shuttle
